Organism: Secundilactobacillus similis DSM 23365 = JCM 2765. Proteins placed by automatic annotation (unreviewed entries).

Sub-pathway: L-cysteine from L-serine
Step 1 of 2: serine O-acetyltransferase (EC 2.3.1.30). Genes: FD14_GL000300 (A0A0R2FJX0)
  L-serine + acetyl-CoA = O-acetyl-L-serine + CoA [RHEA:24560]

Pathway: L-cysteine biosynthesis (amino-acid biosynthesis) in Secundilactobacillus similis DSM 23365 = JCM 2765.
